Organism: Kordiimonas lacus. Proteins placed by automatic annotation (unreviewed entries).

Sub-pathway: 3-deoxy-D-manno-octulosonate from D-ribulose 5-phosphate
Step 2 of 3: 3-deoxy-8-phosphooctulonate synthase (EC 2.5.1.55). Genes: kdsA (SAMN04488071_3684, A0A1G7F9R1)
  D-arabinose 5-phosphate + phosphoenolpyruvate + H2O = 3-deoxy-alpha-D-manno-2-octulosonate-8-phosphate + phosphate [RHEA:14053]

Pathway: 3-deoxy-D-manno-octulosonate biosynthesis (carbohydrate biosynthesis) in Kordiimonas lacus.
